A KEGG organism pathway
Organism: Postia placenta (Eukaryotes > Fungi > Basidiomycetes > Agaricomycetes)
Derived from the reference map by orthology, which does not show that the pathway is active here.
Only part of this genome's gene assignments is listed here.

Genes:
  POSPLDRAFT_89526: predicted protein [K09567; EC 5.2.1.8]
  POSPLDRAFT_98594: predicted protein [K09567; EC 5.2.1.8]
  POSPLDRAFT_28551: predicted protein [K11093]
  POSPLDRAFT_87459: predicted protein [K11096]
  POSPLDRAFT_42787: predicted protein [K12623]
  POSPLDRAFT_97958: predicted protein [K12818; EC 5.6.2.6]
  POSPLDRAFT_102733: predicted protein [K12819]
  POSPLDRAFT_125838: candidate NHP2/L7aE family protein [K12845]
  POSPLDRAFT_92103: predicted protein [K12882]
  POSPLDRAFT_38177: predicted protein [K28527]

This pathway is Spliceosome - Postia placenta.
KEGG pathway ppl03040
Class: Genetic Information Processing > Transcription

After transcription, eukaryotic mRNA precursors contain protein-coding exons and noncoding introns. In the following splicing, introns are excised and exons are joined by a macromolecular complex, the spliceosome. The standard spliceosome is made up of five small nuclear ribonucleoproteins (snRNPs), U1, U2, U4, U5, and U6 snRNPs, and several spliceosome-associated proteins (SAPs). Spliceosomes are not a simple stable complex, but a dynamic family of particles that assemble on the mRNA precursor and help fold it into a conformation that allows transesterification to proceed. Various spliceosome forms (e.g. A-, B- and C-complexes) have been identified.
